Lipoprotein biosynthesis (N-acyl transfer) in Aquimarina amphilecti

Class: Protein modification. Proteins placed by automatic annotation (unreviewed entries).

Member: apolipoprotein N-acyltransferase (EC 2.3.1.269). Genes: lnt (SAMN04487910_2209, A0A1H7PH74)
  N-terminal S-1,2-diacyl-sn-glyceryl-L-cysteinyl-[lipoprotein] + a glycerophospholipid = N-acyl-S-1,2-diacyl-sn-glyceryl-L-cysteinyl-[lipoprotein] + a 2-acyl-sn-glycero-3-phospholipid + H(+) [RHEA:48228]
